Organism: Physcomitrium patens
Source: MapMan bin assignment (PLAZA 5.0)

Genes assigned to this bin (3):
- LOC112278312 (membrane-associated protein VIPP1, chloroplastic)
- LOC112284824 (membrane-associated protein VIPP1, chloroplastic)
- LOC112288096 (membrane-associated protein VIPP1, chloroplastic)

MapMan bin: Photosynthesis > photophosphorylation > photosystem II > assembly > membrane fusion protein (VIPP)
Identifier: 1.1.1.3.24
Parent bin: Photosynthesis > photophosphorylation > photosystem II > assembly
